abscisic acid degradation to 7'-hydroxyabscisate

Organism: Zea mays
Source: CornCyc table of 20230103 (computationally predicted pathway/genome database)

Identifier: PWY-7642
Pathway class: Abscisic Acid Degradation
Linked pathways: 2-cis-abscisate -> abscisic acid biosynthesis
Expected taxonomic range: Viridiplantae
Expected taxonomic range: Viridiplantae
References: PMID 14671016, 24232333, 14503817, 21414645, 12232311

Summary (from the reference record of this pathway):
The formation of 7'-hydroxyabscisate (this pathway) is one out of four degradation pathways of 2-cis-abscisate (ABA) known to be involved in the cellular homeostasis of this phytohormone which is mainly biosynthesized via the de novo pathway (see abscisic acid biosynthesis) in plants. Besides the 7'-hydroxyabscisate biosynthesis two other pathways remove 2-cis-abscisate irreversibly from the equilibrium in the cell, i.e. phaseic acid biosynthesis and neophaseic acid biosynthesis whereas the fourth, i.e. abscisic acid glucose ester metabolism produces β-D-glucopyranosyl abscisate which can, when required, be readily converted back to 2-cis-abscisate [PMID 14671016]. Abscisic acid is involved in the regulation of a wide scope of physiological activities in plants such as seed germination, embryo development, growth and responses to endogenous and environmental stimuli. 7'-hydroxyabscisate has been found in a variety of plant families across the Magnoliophyta as a metabolite of 2-cis-abscisate, for instance in Xanthium strumarium (Asteraceae), Solanum lycopersicum (Solanaceae) [PMID 24232333], Hordeum vulgare (Poaceae), Nigella damascena (Ranunculaceae), Chelidonium majus (Papaveraceae), Vicia faba (Fabaceae), and Brassica napus (Brassicaceae) [PMID 14503817]. In vitro biochemical assays and in vivo experiments have often been carried out with racemic mixtures of (+)-ABA, the natural occurring plant hormone, and (-)-ABA, the synthetic enantiomer. Both enantiomers were accepted by plants and showed physiological activity with the natural occurring (+)-ABA being more efficient than its (-)-enantiomer. In contrast, neither the (+)- nor the (-)-enantiomer of 7'-hydroxyabscisate exhibited appreciable bioactivities indicating that 7'-hydroxylation of 2-cis-abscisate rendered the plant hormone inactive (e.g. ). The activity of an abscisic acid 7'-hydroxylase has been observed in cell suspensions of Bromus inermis and Zea mays [PMID 12232311]. It could be demonstrated that the stereochemistry of the products, i.e. either (+)- or (-)-7'-hydroxyabscisate remained unchanged when fed with the respective (+)- and (-)-enantiomer of ABA. However, the catalyzing enzymes remain to be further characterized and no gene encoding the abscisic acid 7'-hydroxylase has been identified yet. It appears possible that the abscisic acid 7'-hydroxylase differs from the corresponding abscisic acid 8'(9')-hydroxylases which have been found to carry out both reactions in Arabidopsis thaliana (see phaseic acid biosynthesis and neophaseic acid biosynthesis) [PMID 21414645]. Experiments with double mutants deficient in 8'(9')-hydroxylase genes had demonstrated the disappearance of both phaseic acid and neophaseate whereas the presence of 7'-hydroxyabscisate remained unaffected [PMID 21414645].

Reaction steps:
1. 2-cis-abscisate + a reduced [NADPH-hemoprotein reductase] + dioxygen => 7'-hydroxyabscisate + an oxidized [NADPH-hemoprotein reductase] + H2O (EC 1.14.14.-; RXN-16465)
   no enzyme is linked to this step in the database
